Pathway: Integrated stress response (ISR) signaling pathway - Candidatus Desulfofervidus auxilii
KEGG pathway daw04156
Organism: Candidatus Desulfofervidus auxilii (Prokaryotes > Bacteria > Thermodesulfobacteriota > Desulfofervidus)
The steps and any description are KEGG's general ones. This genome's genes are matched to them by orthology.
Only part of this genome's gene assignments is listed here.
Class: Cellular Processes > Cell growth and death

Genes
* HS1_002040: molecular chaperone GroEL [K04077; EC 5.6.1.7]
